A KEGG organism pathway
Organism: Georgenia wutianyii (Prokaryotes > Bacteria > Actinomycetota > Georgenia)
Projected from a reference pathway through KEGG orthologs, so not all of it need apply to this organism.
Only part of this genome's gene assignments is listed here.

Reaction sequence 1 (genes listed for only part of it)
(1) Tetrahydrofolate <=> 5,10-Methylenetetrahydrofolate. 5,10-Methylenetetrahydrofolate + Glycine + H2O <=> Tetrahydrofolate + L-Serine (R00945, EC 2.1.2.1). Catalysed by glycine hydroxymethyltransferase: FE251_12625.
(2) 5,10-Methylenetetrahydrofolate <=> 5,10-Methenyltetrahydrofolate. 5,10-Methylenetetrahydrofolate + NADP+ <=> 5,10-Methenyltetrahydrofolate + NADPH (R01220, EC 1.5.1.5). Catalysed by methylenetetrahydrofolate dehydrogenase (NADP+) / methenyltetrahydrofolate cyclohydrolase: FE251_12620.
(3) 5,10-Methenyltetrahydrofolate <=> 10-Formyltetrahydrofolate. 5,10-Methenyltetrahydrofolate + H2O <=> 10-Formyltetrahydrofolate + H+ (R01655, EC 3.5.4.9). Catalysed by methylenetetrahydrofolate dehydrogenase (NADP+) / methenyltetrahydrofolate cyclohydrolase: FE251_12620.
(4) 10-Formyltetrahydrofolate <=> Tetrahydrofolate. Reaction R00943.

Further reactions
- L-Methionine => S-Adenosyl-L-methionine. Orthophosphate + Diphosphate + S-Adenosyl-L-methionine <=> ATP + L-Methionine + H2O (R00177, EC 2.5.1.6). Catalysed by S-adenosylmethionine synthetase: FE251_07215.
- Tetrahydrofolate <=> 5,10-Methylenetetrahydrofolate. [Protein]-S8-aminomethyldihydrolipoyllysine + Tetrahydrofolate <=> Dihydrolipoylprotein + 5,10-Methylenetetrahydrofolate + Ammonia (R04125, EC 2.1.2.10). Catalysed by glycine cleavage system T protein (aminomethyltransferase): gcvT (FE251_09880).
- 5,10-Methylenetetrahydrofolate <=> Dihydrofolate. dUMP + 5,10-Methylenetetrahydrofolate <=> Dihydrofolate + dTMP (R02101, EC 2.1.1.45). Catalysed by thymidylate synthase: FE251_04170.
- Dihydrofolate <=> Tetrahydrofolate. Tetrahydrofolate + NAD+ <=> Dihydrofolate + NADH + H+ (R00936, EC 1.5.1.3). Catalysed by dihydrofolate reductase: FE251_04165.
- Dihydrofolate <=> Tetrahydrofolate. Tetrahydrofolate + NADP+ <=> Dihydrofolate + NADPH + H+ (R00939, EC 1.5.1.3). Catalysed by dihydrofolate reductase: FE251_04165.
- 5,10-Methylenetetrahydrofolate => 5-Methyltetrahydrofolate. 5-Methyltetrahydrofolate + NAD+ <=> 5,10-Methylenetetrahydrofolate + NADH + H+ (R07168, EC 1.5.1.54). Catalysed by methylenetetrahydrofolate reductase (NADH): FE251_00345.
- 5,10-Methenyltetrahydrofolate => Folinic acid. Folinic acid <=> 5,10-Methenyltetrahydrofolate + H2O (R02300, EC 2.1.2.10). Catalysed by glycine cleavage system T protein (aminomethyltransferase): gcvT.
- Folinic acid => 5,10-Methenyltetrahydrofolate. ATP + Folinic acid + H+ <=> ADP + Orthophosphate + 5,10-Methenyltetrahydrofolate (R02301, EC 6.3.3.2). Catalysed by 5-formyltetrahydrofolate cyclo-ligase: FE251_01940.
- 5,10-Methenyltetrahydrofolate => Tetrahydrofolate. 5'-Phosphoribosylglycinamide + 5,10-Methenyltetrahydrofolate + H2O <=> 5'-Phosphoribosyl-N-formylglycinamide + Tetrahydrofolate (R04326, EC 2.1.2.2). Catalysed by phosphoribosylglycinamide formyltransferase 1: FE251_12680.
- 10-Formyltetrahydrofolate => Tetrahydrofolate. 10-Formyltetrahydrofolate + H2O <=> Formate + Tetrahydrofolate (R00944, EC 3.5.1.10). Catalysed by formyltetrahydrofolate deformylase: purU (FE251_12635).
- 10-Formyltetrahydrofolate <=> Tetrahydrofolate. 10-Formyltetrahydrofolate + 5'-Phosphoribosylglycinamide <=> Tetrahydrofolate + 5'-Phosphoribosyl-N-formylglycinamide (R04325, EC 2.1.2.2). Catalysed by phosphoribosylglycinamide formyltransferase 1: FE251_12680.
- 10-Formyltetrahydrofolate <=> Tetrahydrofolate. 10-Formyltetrahydrofolate + 1-(5'-Phosphoribosyl)-5-amino-4-imidazolecarboxamide <=> Tetrahydrofolate + 1-(5'-Phosphoribosyl)-5-formamido-4-imidazolecarboxamide (R04560, EC 2.1.2.3). Catalysed by phosphoribosylaminoimidazolecarboxamide formyltransferase / IMP cyclohydrolase: purH (FE251_12675).
- Folate => Tetrahydrofolate. Tetrahydrofolate + 2 NAD+ <=> Folate + 2 NADH + 2 H+ (R00937, EC 1.5.1.3). Catalysed by dihydrofolate reductase: FE251_04165.
- Folate => Tetrahydrofolate. Tetrahydrofolate + 2 NADP+ <=> Folate + 2 NADPH + 2 H+ (R00940, EC 1.5.1.3). Catalysed by dihydrofolate reductase: FE251_04165.
- Folate <=> Dihydrofolate. Dihydrofolate + NAD+ <=> Folate + NADH + H+ (R02235, EC 1.5.1.3). Catalysed by dihydrofolate reductase: FE251_04165.
- Folate <=> Dihydrofolate. Dihydrofolate + NADP+ <=> Folate + NADPH + H+ (R02236, EC 1.5.1.3). Catalysed by dihydrofolate reductase: FE251_04165.

Other genes on the map
- gcvP (FE251_09885): aminomethyl-transferring glycine dehydrogenase [K00281; EC 1.4.4.2]
- lpdA (FE251_08985): dihydrolipoyl dehydrogenase [K00382; EC 1.8.1.4]
- gcvH (FE251_09875): glycine cleavage system protein GcvH [K02437]

Name of this pathway: One carbon pool by folate - Georgenia wutianyii
KEGG pathway gez00670
Class: Metabolism > Metabolism of cofactors and vitamins

Modules complete in this genome
- Glycine cleavage system (M00621)
